Organism: Sus scrofa

Ligands in cell-cell communication lists:
EFNA4: listed by ConnectomeDB2025; inferred from the human pair; PMID 22568954
EFNB1: listed by ConnectomeDB2025; inferred from the human pair; PMID 11713248, 22568954
EFNB2: listed by ConnectomeDB2025; inferred from the human pair; PMID 10648835, 22568954
EFNB3: listed by ConnectomeDB2025; inferred from the human pair; PMID 22568954

Receptor: EPHB6